Pentose phosphate pathway in Calderihabitans maritimus

Class: Carbohydrate degradation. Proteins placed by automatic annotation (unreviewed entries).

Sub-pathway: D-glyceraldehyde 3-phosphate and beta-D-fructose 6-phosphate from D-ribose 5-phosphate and D-xylulose 5-phosphate (non-oxidative stage)
Step 2 of 3: transaldolase (EC 2.2.1.2). Genes: tal (KKC1_29180, A0A1Z5HWT2)
  D-sedoheptulose 7-phosphate + D-glyceraldehyde 3-phosphate = D-erythrose 4-phosphate + beta-D-fructose 6-phosphate [RHEA:17053]
